L-tryptophan degradation via pyruvate pathway in Marinithermus hydrothermalis DSM 14884

Class: Amino-acid degradation. Proteins placed by automatic annotation (unreviewed entries).

Sub-pathway: indole and pyruvate from L-tryptophan
Step 1 of 1: tryptophanase (EC 4.1.99.1). Genes: tnaA (Marky_1642, F2NKC8)
  L-tryptophan + H2O = indole + pyruvate + NH4(+) [RHEA:19553]
